CTP biosynthesis via salvage pathway in Paecilomyces variotii

Class: Pyrimidine metabolism. Proteins placed by automatic annotation (unreviewed entries).

Sub-pathway: CTP from cytidine
Step 1 of 3: uridine/cytidine kinase (EC 2.7.1.48). Genes: C8Q69DRAFT_456942 (A0A443I199)
  uridine + ATP = UMP + ADP + H(+) [RHEA:16825]
  cytidine + ATP = CMP + ADP + H(+) [RHEA:24674]
